Pathway: Ribosome biogenesis in eukaryotes - Sugiyamaella lignohabitans
KEGG pathway slb03008
Organism: Sugiyamaella lignohabitans (Eukaryotes > Fungi > Ascomycetes > Dipodascomycetes)
Genes are placed on KEGG's reference pathway by orthology. The organism may not use every step.
Class: Genetic Information Processing > Translation

Ribosomes are the cellular factories responsible for making proteins. In eukaryotes, ribosome biogenesis involves the production and correct assembly of four rRNAs and about 80 ribosomal proteins. It requires hundreds of factors not present in the mature particle. In the absence of these proteins, ribosome biogenesis is stalled and cell growth is terminated even under optimal growth conditions. The primary pre-rRNA transcript is assembled into the 90S pre-ribosome, which contains both 40S and 60S assembly factors. Within this complex, the pre-rRNA is cleaved. pre-60S ribosomes are subjected to several sequential processing steps in the nucleoplasm involving numerous assembly intermediates before it is exported to the cytoplasm and matured into the 60S ribosomal subunit. The pre-40S ribosome is matured to the small ribosomal subunit in the cytoplasm by cleavage.

Genes:
* CKB2 (AWJ20_1086): casein kinase 2 regulatory subunit CKB2 [K03115]
* CKB1 (AWJ20_2181): casein kinase 2 regulatory subunit CKB1 [K03115]
* CKA1 (AWJ20_3024): casein kinase 2 catalytic subunit CKA1 [K03097; EC 2.7.11.1]
* CKA2 (AWJ20_3138): casein kinase 2 catalytic subunit CKA2 [K03097; EC 2.7.11.1]
* UTP22 (AWJ20_1171): Utp22p [K14544]
* RRP7 (AWJ20_2860): Rrp7p [K14545]
* UTP5 (AWJ20_1181): Utp5p [K14546]
* UTP8 (AWJ20_3433): Utp8p [K14547]
* UTP4 (AWJ20_2662): Utp4p [K14548]
* UTP15 (AWJ20_4819): Utp15p [K14549]
* UTP10 (AWJ20_2213): Utp10p [K14550]
* NAN1 (AWJ20_1611): Nan1p [K14552]
* UTP18 (AWJ20_2670): Utp18p [K14553]
* UTP21 (AWJ20_852): Utp21p [K14554]
* UTP13 (AWJ20_2678): Utp13p [K14555]
* DIP2 (AWJ20_2878): Dip2p [K14556]
* UTP6 (AWJ20_4717): Utp6p [K14557]
* PWP2 (AWJ20_4633): Pwp2p [K14558]
* MPP10 (AWJ20_105): Mpp10p [K14559]
* IMP3 (AWJ20_3400): Imp3p [K14560]
* IMP4 (AWJ20_4488): Imp4p [K14561]
* NOP1 (AWJ20_1993): rRNA methyltransferase NOP1 [K14563; EC 2.1.1.-]
* NOP56 (AWJ20_4392): snoRNP complex protein NOP56 [K14564]
* NOP58 (AWJ20_3252): RNA-processing protein NOP58 [K14565]
* SNU13 (AWJ20_3897): RNA binding protein SNU13 [K12845]
* CBF5 (AWJ20_3230): pseudouridine synthase CBF5 [K11131; EC 5.4.99.-]
* GAR1 (AWJ20_3034): H/ACA snoRNP pseudouridylase subunit GAR1 [K11128]
* FCF1 (AWJ20_3971): Fcf1p [K14566]
* UTP14 (AWJ20_3772): Utp14p [K14567]
* RNT1 (AWJ20_3168): Rnt1p [K03685; EC 3.1.26.3]
* RNT1 (AWJ20_4151): Rnt1p [K03685; EC 3.1.26.3]
* EMG1 (AWJ20_1441): Emg1p [K14568; EC 2.1.1.260]
* BMS1 (AWJ20_3319): GTPase BMS1 [K14569]
* KRE33 (AWJ20_618): Kre33p [K14521; EC 2.3.1.-]
* RCL1 (AWJ20_2587): Rcl1p [K11108]
* POP1 (AWJ20_1262): Pop1p [K01164; EC 3.1.26.5]
* POP4 (AWJ20_3307): Pop4p [K03538; EC 3.1.26.5]
* POP5 (AWJ20_3522): RNA-binding protein POP5 [K03537; EC 3.1.26.5]
* POP7 (AWJ20_5004): Pop7p [K14526; EC 3.1.26.5]
* AWJ20_2796: hypothetical protein [K14530; EC 3.1.26.5]
* RNH70 (AWJ20_1566): Rnh70p [K14570; EC 3.1.-.-]
* REX3 (AWJ20_2507): Rex3p [K14570; EC 3.1.-.-]
* REX2 (AWJ20_1233): Rex2p [K13288; EC 3.1.-.-]
* XRN1 (AWJ20_379): chromatin-binding exonuclease XRN1 [K12618; EC 3.1.13.-]
* RAT1 (AWJ20_5114): ssRNA exonuclease RAT1 [K12619; EC 3.1.13.-]
* NOG1 (AWJ20_187): Nog1p [K06943]
* NOG2 (AWJ20_2386): putative GTPase NOG2 [K14537]
* NOG2 (AWJ20_2387): putative GTPase NOG2 [K14537]
* NUG1 (AWJ20_3003): RNA-binding GTPase NUG1 [K14538]
* RIX7 (AWJ20_678): putative AAA family ATPase RIX7 [K14571]
* MDN1 (AWJ20_2505): AAA family ATPase midasin [K14572]
* MDN1 (AWJ20_2506): AAA family ATPase midasin [K14572]
* NOP4 (AWJ20_2998): Nop4p [K14573]
* NOB1 (AWJ20_3824): Nob1p [K11883]
* HRR25 (AWJ20_67): serine/threonine protein kinase HRR25 [K14758; EC 2.7.11.1]
* GSP2 (AWJ20_1622): Ran GTPase GSP2 [K07936]
* CRM1 (AWJ20_3404): exportin CRM1 [K14290]
* NMD3 (AWJ20_104): ribosome-binding protein NMD3 [K07562]
* NMD3 (AWJ20_3428): ribosome-binding protein NMD3 [K07562]
* MEX67 (AWJ20_74): Mex67p [K14284]
* TIF6 (AWJ20_291): translation initiation factor 6 [K03264]
* SDO1 (AWJ20_1962): guanine nucleotide exchange factor SDO1 [K14574]
* RIA1 (AWJ20_1010): GTPase RIA1 [K14536; EC 3.6.5.-]
* LSG1 (AWJ20_2724): putative GTPase LSG1 [K14539; EC 3.6.1.-]
* AFG2 (AWJ20_838): AAA family ATPase AFG2 [K14575]
* FAP7 (AWJ20_5038): Fap7p [K18532; EC 2.7.4.3]
* RIO1 (AWJ20_2765): protein kinase RIO1 [K07178; EC 2.7.11.1]
* RIO2 (AWJ20_2874): protein kinase RIO2 [K07179; EC 2.7.11.1]
* AWJ20_3694: 18S ribosomal RNA [K01979]
* AWJ20_3696: 18S ribosomal RNA [K01979]
* AWJ20_3698: 18S ribosomal RNA [K01979]
* AWJ20_3700: 18S ribosomal RNA [K01979]
* AWJ20_3702: 18S ribosomal RNA [K01979]
* AWJ20_3704: 18S ribosomal RNA [K01979]
* AWJ20_3706: 18S ribosomal RNA [K01979]
* AWJ20_3693: 28S ribosomal RNA [K01982]
* AWJ20_3695: 28S ribosomal RNA [K01982]
* AWJ20_3697: 28S ribosomal RNA [K01982]
* AWJ20_3699: 28S ribosomal RNA [K01982]
* AWJ20_3701: 28S ribosomal RNA [K01982]
* AWJ20_3703: 28S ribosomal RNA [K01982]
* AWJ20_3705: 28S ribosomal RNA [K01982]
* AWJ20_736: 8S ribosomal RNA [K01981]
